Methylglyoxal degradation in Shimia aestuarii

Class: Secondary metabolite metabolism. Proteins placed by automatic annotation (unreviewed entries).

Sub-pathway: (R)-lactate from methylglyoxal
Step 2 of 2: hydroxyacylglutathione hydrolase (EC 3.1.2.6). Genes: gloB (SAMN04488042_101417, A0A1I4I441)
  an S-(2-hydroxyacyl)glutathione + H2O = a 2-hydroxy carboxylate + glutathione + H(+) [RHEA:21864]
